A KEGG organism pathway
Organism: Etheostoma cragini (Arkansas darter) (Eukaryotes > Animals > Fishes > other Teleostei)
The steps and any description are KEGG's general ones. This genome's genes are matched to them by orthology.

## Reactions
* cis-4-Hydroxy-D-proline => 1-Pyrroline-4-hydroxy-2-carboxylate. cis-4-Hydroxy-D-proline + Oxygen <=> 1-Pyrroline-4-hydroxy-2-carboxylate + Hydrogen peroxide (R04221, EC 1.4.3.3). Catalysed by D-amino-acid oxidase: 117944970.
* D-Ornithine => 5-Amino-2-oxopentanoic acid. D-Ornithine + H2O + Oxygen <=> 5-Amino-2-oxopentanoic acid + Ammonia + Hydrogen peroxide (R02457, EC 1.4.3.3). Catalysed by D-amino-acid oxidase: 117944970.
* D-Arginine => 5-Guanidino-2-oxopentanoate. D-Arginine + H2O + Oxygen <=> 5-Guanidino-2-oxopentanoate + Ammonia + Hydrogen peroxide (R02923, EC 1.4.3.3). Catalysed by D-amino-acid oxidase: 117944970.
* D-Aspartate => Oxaloacetate. D-Aspartate + H2O + Oxygen <=> Oxaloacetate + Ammonia + Hydrogen peroxide (R00359, EC 1.4.3.1). Catalysed by D-aspartate oxidase: ddo (117935981).
* D-Glutamine => D-Glutamate. D-Glutamine + H2O <=> D-Glutamate + Ammonia (R01579, EC 3.5.1.2). Catalysed by glutaminase: 117939502, gls2b (117943464), 117947688, glsb (117952366).
* D-Glutamate => 5-Oxo-D-proline. D-Glutamate <=> 5-Oxo-D-proline + H2O (R01583, EC 4.2.1.48). Catalysed by D-glutamate cyclase: dglucy (117935476).
* D-Proline => 1-Pyrroline-2-carboxylate. D-Proline + Oxygen <=> 1-Pyrroline-2-carboxylate + Hydrogen peroxide (R02894, EC 1.4.3.3). Catalysed by D-amino-acid oxidase: 117944970.

This pathway is D-Amino acid metabolism - Etheostoma cragini (Arkansas darter).
KEGG pathway ecra00470
Class: Metabolism > Metabolism of other amino acids
